A KEGG organism pathway
Organism: Burkholderiales bacterium YL45 (Prokaryotes > Bacteria > Betaproteobacteria > unclassified Burkholderiales)
Derived from the reference map by orthology, which does not show that the pathway is active here.

## Genes
* A4V04_11260: preprotein translocase subunit SecY [K03076]
* A4V04_11055: preprotein translocase subunit SecE [K03073]
* A4V04_03890: preprotein translocase subunit SecG [K03075]
* A4V04_06870: protein translocase subunit SecD [K03072]
* A4V04_06865: protein translocase subunit SecF [K03074]
* A4V04_06875: preprotein translocase subunit YajC [K03210]
* A4V04_10445: membrane protein insertase YidC [K03217]
* A4V04_11890: preprotein translocase subunit SecA [K03070; EC 7.4.2.8]
* A4V04_09435: protein-export chaperone SecB [K03071]
* A4V04_13060: signal recognition particle protein [K03106; EC 3.6.5.4]
* ffs (A4V04_07000): signal recognition particle sRNA small type [K01983]
* A4V04_09530: signal recognition particle-docking protein FtsY [K03110]
* A4V04_12500: Sec-independent protein translocase TatA [K03116]
* A4V04_12495: hypothetical protein [K03117]
* A4V04_12490: twin arginine-targeting protein translocase TatC [K03118]
* A4V04_02895: signal peptidase I [K03100; EC 3.4.21.89]
* A4V04_00815: signal peptidase II [K03101; EC 3.4.23.36]

This pathway is Protein export - Burkholderiales bacterium YL45.
KEGG pathway bbay03060
Class: Genetic Information Processing > Folding, sorting and degradation

The protein export is the active transport of proteins from the cytoplasm to the exterior of the cell, or to the periplasmic compartment in Gram-negative bacteria. The sec dependent pathway is the general protein export system that transports newly synthesized proteins into or across the cell membrane. The translocation channel is formed from a conserved trimeric membrane protein complex, called the Sec61/SecY complex. The twin-arginine translocation (Tat) pathway is another protein transport system that transports folded proteins in bacteria, archaea, and chloroplasts. Many Tat systems comprise three functionally different membrane proteins, TatA, TatB, and TatC, but TatA and TatE seem to have overlapping functions, with TatA having by far the more important role.
